Lipopolysaccharide biosynthesis - Blastochloris tepida
KEGG pathway blag00540
Organism: Blastochloris tepida (Prokaryotes > Bacteria > Alphaproteobacteria > Blastochloris)
Projected from a reference pathway through KEGG orthologs, so not all of it need apply to this organism.
Class: Metabolism > Glycan biosynthesis and metabolism

Lipopolysaccharide (LPS) is the major component of the outer membrane of Gram-negative bacteria consisting of three domains: a hydrophobic anchor called lipid A, a non-repeating core oligosaccharide (OS) and a repetitive glycan polymer called O-antigen or O-polysaccharide (O-PS). The enzymes for the biosynthesis of lipid A are well conserved among Gram-negative bacterial species. The core OS connecting lipid A with O-antigen is divided into inner and outer parts. Five core types, K-12 and R1-R4, are identified in Escherichia coli, with the common inner part composed of Kdo (ketodeoxyoctulosonic acid) and Hep (heptose) residues and the outer part made of various sugar residues. O-antigen is the most variable part used for serotyping of pathogenic Escherichia coli, where about 170 types are known. All three domains are involved in toxicity, pathogenicity, antimicrobial resistance and other activities.

KDO2-lipid A biosynthesis, Raetz pathway, LpxL-LpxM type (module M00060, partly present)
1. UDP-N-acetyl-alpha-D-glucosamine => UDP-3-O-(3-hydroxytetradecanoyl)-N-acetylglucosamine. (3R)-3-Hydroxytetradecanoyl-[acyl-carrier protein] + UDP-N-acetyl-alpha-D-glucosamine <=> Acyl-carrier protein + UDP-3-O-(3-hydroxytetradecanoyl)-N-acetylglucosamine (R04567, EC 2.3.1.129). Catalysed by UDP-N-acetylglucosamine acyltransferase: lpxA (BLTE_09440).
2. UDP-3-O-(3-hydroxytetradecanoyl)-N-acetylglucosamine => UDP-3-O-(3-hydroxytetradecanoyl)-D-glucosamine. UDP-3-O-(3-hydroxytetradecanoyl)-N-acetylglucosamine + H2O <=> UDP-3-O-(3-hydroxytetradecanoyl)-D-glucosamine + Acetate (R04587, EC 3.5.1.108). Catalysed by UDP-3-O-[3-hydroxymyristoyl] N-acetylglucosamine deacetylase: lpxC (BLTE_02900).
3. UDP-3-O-(3-hydroxytetradecanoyl)-D-glucosamine => UDP-2,3-bis(3-hydroxytetradecanoyl)glucosamine. UDP-3-O-(3-hydroxytetradecanoyl)-D-glucosamine + (3R)-3-Hydroxytetradecanoyl-[acyl-carrier protein] <=> UDP-2,3-bis(3-hydroxytetradecanoyl)glucosamine + Acyl-carrier protein (R04550, EC 2.3.1.191). Catalysed by UDP-3-O-[3-hydroxymyristoyl] glucosamine N-acyltransferase: lpxD (BLTE_09420).
4. UDP-2,3-bis(3-hydroxytetradecanoyl)glucosamine => Lipid X. UDP-2,3-bis(3-hydroxytetradecanoyl)glucosamine + H2O <=> UMP + Lipid X (R04549, EC 3.6.1.54). Catalysed by UDP-2,3-diacylglucosamine hydrolase: BLTE_09450.
5. UDP-2,3-bis(3-hydroxytetradecanoyl)glucosamine + Lipid X => Lipid A disaccharide. UDP-2,3-bis(3-hydroxytetradecanoyl)glucosamine + Lipid X <=> UDP + Lipid A disaccharide (R04606, EC 2.4.1.182). Catalysed by lipid-A-disaccharide synthase: lpxB (BLTE_09460).
6. Lipid A disaccharide => 2,3,2'3'-Tetrakis(3-hydroxytetradecanoyl)-D-glucosaminyl-1,6-beta-D-glucosamine 1,4'-bisphosphate. ATP + Lipid A disaccharide <=> ADP + 2,3,2'3'-Tetrakis(3-hydroxytetradecanoyl)-D-glucosaminyl-1,6-beta-D-glucosamine 1,4'-bisphosphate (R04657, EC 2.7.1.130). Catalysed by tetraacyldisaccharide 4'-kinase: lpxK (BLTE_23570).
7. 2,3,2'3'-Tetrakis(3-hydroxytetradecanoyl)-D-glucosaminyl-1,6-beta-D-glucosamine 1,4'-bisphosphate => 3-Deoxy-D-manno-octulosonyl-lipid IV(A). 2,3,2'3'-Tetrakis(3-hydroxytetradecanoyl)-D-glucosaminyl-1,6-beta-D-glucosamine 1,4'-bisphosphate + CMP-3-deoxy-D-manno-octulosonate <=> 3-Deoxy-D-manno-octulosonyl-lipid IV(A) + CMP (R04658, EC 2.4.99.12). Catalysed by 3-deoxy-D-manno-octulosonic-acid transferase: kdtA (BLTE_23560).
8. 3-Deoxy-D-manno-octulosonyl-lipid IV(A) => KDO2-lipid IVA. 3-Deoxy-D-manno-octulosonyl-lipid IV(A) + CMP-3-deoxy-D-manno-octulosonate <=> KDO2-lipid IVA + CMP (R05074, EC 2.4.99.13). Catalysed by 3-deoxy-D-manno-octulosonic-acid transferase: kdtA.
9. KDO2-lipid IVA => Lauroyl-KDO2-lipid IV(A). Dodecanoyl-[acyl-carrier protein] + KDO2-lipid IVA <=> Lauroyl-KDO2-lipid IV(A) + Acyl-carrier protein (R05146, EC 2.3.1.241). Catalysed by Kdo2-lipid IVA lauroyltransferase/acyltransferase: msbB (BLTE_19870).
10. Lauroyl-KDO2-lipid IV(A) => KDO2-lipid A. Reaction R05075. No gene is listed for this step.

Further reactions
* Octadecanoyl-[acyl-carrier protein] + H. pylori KDO2-lipid IVA <=> Stearoyl-KDO2-lipid IVA + Acyl-carrier protein (R12193, EC 2.3.1.-). Catalysed by Kdo2-lipid IVA lauroyltransferase/acyltransferase: msbB.
* 3-Deoxy-D-manno-octulosonyl-lipid IV(A) + CMP-3-deoxy-D-manno-octulosonate <=> Di[3-deoxy-D-manno-octulosonyl]-lipid IV(A) + CMP (R06285, EC 2.4.99.13). Catalysed by 3-deoxy-D-manno-octulosonic-acid transferase: kdtA.
